Pathway: Fructose and mannose metabolism - Methylocystis parvus
KEGG pathway mpar00051
Organism: Methylocystis parvus (Prokaryotes > Bacteria > Alphaproteobacteria > Methylocystis)
Genes are placed on KEGG's reference pathway by orthology. The organism may not use every step.
Only part of this genome's gene assignments is listed here.
Class: Metabolism > Carbohydrate metabolism

## GDP-Man biosynthesis, Fru-6P => GDP-Man (module M01000, complete in this genome)
(1) D-Fructose 6-phosphate <=> D-Mannose 6-phosphate. D-Mannose 6-phosphate <=> D-Fructose 6-phosphate (R00772, EC 5.3.1.8). Catalysed by mannose-1-phosphate guanylyltransferase / mannose-6-phosphate isomerase: F7D14_05615.
(2) D-Mannose 6-phosphate <=> D-Mannose 1-phosphate (R01818, EC 5.4.2.8). Catalysed by phosphomannomutase / phosphoglucomutase: F7D14_14180.
(3) D-Mannose 1-phosphate => GDP-mannose. GTP + D-Mannose 1-phosphate <=> Diphosphate + GDP-mannose (R00885, EC 2.7.7.13). Catalysed by mannose-1-phosphate guanylyltransferase / mannose-6-phosphate isomerase: F7D14_05615.

## GDP-D-Rha biosynthesis, GDP-Man => GDP-D-Rha (module M01018, complete in this genome)
(1) GDP-mannose => GDP-4-dehydro-6-deoxy-D-mannose. GDP-mannose <=> GDP-4-dehydro-6-deoxy-D-mannose + H2O (R00888, EC 4.2.1.47). Catalysed by GDPmannose 4,6-dehydratase: gmd (F7D14_06750).
(2) GDP-4-dehydro-6-deoxy-D-mannose <=> GDP-6-deoxy-D-mannose. GDP-6-deoxy-D-mannose + NAD+ <=> GDP-4-dehydro-6-deoxy-D-mannose + NADH + H+ (R03397, EC 1.1.1.281). Catalysed by GDP-4-dehydro-6-deoxy-D-mannose reductase: F7D14_06745. Alternatively: GDP-6-deoxy-D-mannose + NADP+ <=> GDP-4-dehydro-6-deoxy-D-mannose + NADPH + H+ (R03399, EC 1.1.1.281). Catalysed by GDP-4-dehydro-6-deoxy-D-mannose reductase: F7D14_06745.

## Further reactions
* D-Fructose => D-Fructose 6-phosphate. ATP + D-Fructose <=> ADP + D-Fructose 6-phosphate (R00760, EC 2.7.1.4). Catalysed by fructokinase: F7D14_12505.
* D-Fructose 6-phosphate => D-Fructose 1,6-bisphosphate. ATP + D-Fructose 6-phosphate <=> ADP + D-Fructose 1,6-bisphosphate (R00756, EC 2.7.1.11). Catalysed by ATP-dependent phosphofructokinase / diphosphate-dependent phosphofructokinase: F7D14_02680.
* D-Fructose 1,6-bisphosphate => D-Fructose 6-phosphate. D-Fructose 1,6-bisphosphate + H2O <=> D-Fructose 6-phosphate + Orthophosphate (R00762, EC 3.1.3.11). Catalysed by fructose-1,6-bisphosphatase II / sedoheptulose-1,7-bisphosphatase: glpX (F7D14_14780).
* D-Fructose 6-phosphate <=> D-Fructose 1,6-bisphosphate. Diphosphate + D-Fructose 6-phosphate <=> Orthophosphate + D-Fructose 1,6-bisphosphate (R00764, EC 2.7.1.90). Catalysed by ATP-dependent phosphofructokinase / diphosphate-dependent phosphofructokinase: F7D14_02680.
* D-Fructose 1,6-bisphosphate <=> D-Glyceraldehyde 3-phosphate. D-Fructose 1,6-bisphosphate <=> Glycerone phosphate + D-Glyceraldehyde 3-phosphate (R01068, EC 4.1.2.13). Catalysed by fructose-bisphosphate aldolase, class II: F7D14_04180.
* D-Glyceraldehyde 3-phosphate <=> Glycerone phosphate (R01015, EC 5.3.1.1). Catalysed by triosephosphate isomerase (TIM): F7D14_16775.
* D-Fructose 1-phosphate <=> Glycerone phosphate + D-Glyceraldehyde (R02568, EC 4.1.2.13). Catalysed by fructose-bisphosphate aldolase, class II: F7D14_04180.
* D-Mannose => D-Mannose 6-phosphate. Protein N(pi)-phospho-L-histidine + D-Mannose <=> Protein histidine + D-Mannose 6-phosphate (R02630, EC 2.7.1.191). Catalysed by mannose PTS system EIIA component: F7D14_09375.
* GDP-mannose => GDP-D-mannuronate. GDP-mannose + H2O + 2 NAD+ <=> GDP-D-mannuronate + 2 NADH + 2 H+ (R00880, EC 1.1.1.132). Catalysed by GDP-mannose 6-dehydrogenase: F7D14_18240.
* (Alginate)n <=> Oligouronide with 4-deoxy-alpha-L-erythro-hex-4-enopyranuronosyl group (R03706, EC 4.2.2.3). Catalysed by poly(beta-D-mannuronate) lyase: F7D14_08995.
* 1,4-beta-D-Mannan => D-Mannose. 1,4-beta-D-Mannan + (n-1) H2O <=> n D-Mannose (R01332, EC 3.2.1.78). Catalysed by mannan endo-1,4-beta-mannosidase: F7D14_17200.
* L-Fuculose 1-phosphate => (S)-Lactaldehyde + Glycerone phosphate. L-Fuculose 1-phosphate <=> Glycerone phosphate + (S)-Lactaldehyde (R02262, EC 4.1.2.17). Catalysed by L-fuculose-phosphate aldolase: F7D14_00855.

## Modules complete in this genome
* GDP-Man biosynthesis, Fru-6P => GDP-Man (M01000)
* GDP-D-Rha biosynthesis, GDP-Man => GDP-D-Rha (M01018)
